Penicillin and cephalosporin biosynthesis - Burkholderia savannae
KEGG pathway bsav00311
Organism: Burkholderia savannae (Prokaryotes > Bacteria > Betaproteobacteria > Burkholderia)
Projected from a reference pathway through KEGG orthologs, so not all of it need apply to this organism.
Class: Metabolism > Biosynthesis of other secondary metabolites

Penicillins (Penams) and cephalosporins (cephems) are beta-lactam antibiotics containing 6-aminopenicillanate (6-APA) and 7-aminocephalosporanate (7-ACA) nuclei, respectively. 6-APA and 7-ACA are key intermediates for a variety of semisynthetic penicillin and cephalosporin derivatives. Penicillins are produced only by fungi, while cephalosporins (including cephamycins) are produced by fungi and bacteria. Both antibiotics are synthesized from L-2-aminoadipate, L-cysteine and L-valine through a common pathway. It starts with the condensation of these three amino acids by the non-ribosomal peptide synthetase to form the tripeptide delta-(L-2-aminoadipyl)-L-cysteinyl-D-valine (ACV). The linear ACV tripeptide is then converted to bicyclic isopenicillin N by isopenicillin N synthase, in which the beta-lactam ring is formed. Isopenicillin N is the branch point of penicillin and cephalosporin pathways.

Reactions:
  Penicillin => 6-Aminopenicillanate. Penicillin + H2O <=> Carboxylate + 6-Aminopenicillanate (R02170, EC 3.5.1.11). Catalysed by penicillin G amidase: WS86_15390, WS86_09095.
  Penicillin => Penicilloic acid. Penicillin + H2O <=> Penicilloic acid (R06363, EC 3.5.2.6). Catalysed by beta-lactamase class A: WS86_23470.
